Regulon: ORGLA04G0202400 targets (part 1 of 2)
Species: Oryza glaberrima
Database: PlantRegMap

Genes with the motif in their promoter (2804):
ORGLA03G0304600, ORGLA05G0112400, ORGLA01G0048900, ORGLA03G0251400, EPlOGLG00000023497, ORGLA06G0187100, ORGLA06G0128000, ORGLA03G0110500, ORGLA09G0104900, EPlOGLG00000007544, ORGLA02G0269900, EPlOGLG00000035473, EPlOGLG00000037061, ORGLA07G0066700, ORGLA02G0197500, EPlOGLG00000013958, ORGLA01G0149900, ORGLA03G0379800, ORGLA03G0165900, EPlOGLG00000032885, ORGLA03G0414200, EPlOGLG00000027797, EPlOGLG00000001601, ORGLA11G0164800, EPlOGLG00000002774,
ORGLA10G0113500, ORGLA11G0109000, ORGLA07G0118600, ORGLA06G0001300, EPlOGLG00000032432, ORGLA05G0149500, ORGLA10G0088900, ORGLA03G0346300, ORGLA04G0186300, ORGLA01G0314500, ORGLA02G0241200, EPlOGLG00000037583, EPlOGLG00000014251, ORGLA07G0165300, EPlOGLG00000018936, ORGLA05G0094400, EPlOGLG00000011540, EPlOGLG00000008871, EPlOGLG00000022702, ORGLA10G0126800, ORGLA11G0149400, ORGLA06G0107100, EPlOGLG00000007049, ORGLA09G0074100, EPlOGLG00000032878,
EPlOGLG00000036480, ORGLA07G0028700, EPlOGLG00000008531, EPlOGLG00000026657, EPlOGLG00000032758, ORGLA09G0174500, EPlOGLG00000010160, EPlOGLG00000021156, EPlOGLG00000019336, ORGLA04G0265600, ORGLA11G0108600, ORGLA09G0040500, ORGLA08G0048000, EPlOGLG00000007546, EPlOGLG00000039770, ORGLA08G0174800, EPlOGLG00000013504, EPlOGLG00000025820, ORGLA04G0032300, EPlOGLG00000032599, ORGLA06G0224200, ORGLA07G0031100, ORGLA03G0244600, ORGLA08G0227300, ORGLA06G0175900,
EPlOGLG00000040696, ORGLA02G0120000, EPlOGLG00000040964, ORGLA10G0034400, ORGLA02G0102700, ORGLA09G0141200, ORGLA06G0136900, EPlOGLG00000040104, EPlOGLG00000019312, EPlOGLG00000037538, ORGLA06G0264300, ORGLA02G0203900, ORGLA03G0208500, ORGLA01G0144200, ORGLA08G0028400, EPlOGLG00000009165, ORGLA01G0391800, ORGLA07G0164800, ORGLA01G0119700, EPlOGLG00000027341, ORGLA01G0052900, EPlOGLG00000020655, EPlOGLG00000018527, EPlOGLG00000035349, ORGLA03G0306300,
EPlOGLG00000018471, ORGLA04G0100300, ORGLA05G0238300, EPlOGLG00000032468, EPlOGLG00000019630, ORGLA04G0193600, EPlOGLG00000006709, ORGLA05G0227600, ORGLA03G0038200, EPlOGLG00000006068, EPlOGLG00000012025, EPlOGLG00000025572, ORGLA03G0006600, EPlOGLG00000022589, EPlOGLG00000004434, EPlOGLG00000039685, ORGLA06G0014600, ORGLA09G0021200, EPlOGLG00000028093, ORGLA01G0390700, ORGLA03G0260400, EPlOGLG00000028210, ORGLA01G0110100, EPlOGLG00000019498, EPlOGLG00000040394,
ORGLA06G0257400, EPlOGLG00000013981, EPlOGLG00000001792, EPlOGLG00000027975, ORGLA03G0384500, ORGLA10G0102100, EPlOGLG00000030297, EPlOGLG00000021885, ORGLA11G0188500, ORGLA02G0171200, EPlOGLG00000002116, ORGLA03G0337600, ORGLA07G0197800, EPlOGLG00000039191, ORGLA03G0379900, ORGLA03G0008500, ORGLA12G0096000, ORGLA07G0036400, ORGLA06G0026100, ORGLA08G0045200, EPlOGLG00000021702, ORGLA08G0130700, EPlOGLG00000023154, ORGLA05G0195500, ORGLA05G0129500,
ORGLA11G0046400, EPlOGLG00000002807, EPlOGLG00000010682, EPlOGLG00000019778, ORGLA03G0181500, EPlOGLG00000041070, EPlOGLG00000004511, ORGLA07G0060200, ORGLA03G0150600, ORGLA05G0144000, EPlOGLG00000020103, ORGLA01G0072600, ORGLA01G0218600, EPlOGLG00000006743, ORGLA06G0105600, ORGLA12G0075200, EPlOGLG00000013137, ORGLA08G0185300, EPlOGLG00000012124, EPlOGLG00000013608, ORGLA10G0139200, EPlOGLG00000021294, EPlOGLG00000031620, EPlOGLG00000019409, ORGLA02G0060000,
EPlOGLG00000035274, ORGLA01G0271900, EPlOGLG00000027006, ORGLA12G0203400, ORGLA01G0175500, ORGLA12G0118300, ORGLA09G0134400, EPlOGLG00000033113, EPlOGLG00000001421, EPlOGLG00000016184, EPlOGLG00000014133, ORGLA12G0093000, ORGLA11G0114900, ORGLA05G0164200, ORGLA02G0278000, ORGLA06G0064300, EPlOGLG00000029465, EPlOGLG00000019546, ORGLA07G0158500, ORGLA09G0009400, EPlOGLG00000032560, EPlOGLG00000032607, ORGLA01G0286100, ORGLA08G0135800, ORGLA08G0222300,
ORGLA09G0142800, EPlOGLG00000013228, EPlOGLG00000034445, ORGLA08G0169800, EPlOGLG00000030960, ORGLA03G0149400, EPlOGLG00000032551, EPlOGLG00000031560, ORGLA06G0178000, EPlOGLG00000000721, ORGLA02G0149300, EPlOGLG00000031400, EPlOGLG00000030305, EPlOGLG00000031362, EPlOGLG00000020102, ORGLA08G0152200, EPlOGLG00000017788, ORGLA03G0180000, ORGLA03G0239700, ORGLA09G0123300, EPlOGLG00000040236, ORGLA05G0107700, EPlOGLG00000022228, EPlOGLG00000032552, ORGLA07G0142500,
ORGLA11G0035400, ORGLA04G0202700, ORGLA12G0065600, EPlOGLG00000002286, ORGLA12G0152400, EPlOGLG00000014679, ORGLA01G0335900, ORGLA04G0014700, ORGLA10G0109000, EPlOGLG00000006712, EPlOGLG00000015148, EPlOGLG00000031822, ORGLA01G0185100, EPlOGLG00000032676, ORGLA08G0229700, ORGLA06G0227100, EPlOGLG00000039593, EPlOGLG00000024533, ORGLA02G0194500, EPlOGLG00000029088, ORGLA02G0135900, ORGLA08G0146900, ORGLA11G0091500, EPlOGLG00000032898, EPlOGLG00000030779,
EPlOGLG00000024348, ORGLA03G0247900, EPlOGLG00000036079, EPlOGLG00000014496, ORGLA08G0074500, ORGLA10G0119100, EPlOGLG00000030967, ORGLA04G0254900, EPlOGLG00000031492, ORGLA01G0290900, ORGLA06G0213800, EPlOGLG00000031938, ORGLA06G0087100, EPlOGLG00000018623, EPlOGLG00000022718, ORGLA03G0286300, ORGLA03G0120400, ORGLA08G0098900, EPlOGLG00000013866, ORGLA08G0063900, ORGLA01G0146500, ORGLA02G0274500, EPlOGLG00000001381, EPlOGLG00000033960, ORGLA05G0216500,
ORGLA10G0016100, ORGLA06G0052100, EPlOGLG00000032558, EPlOGLG00000033423, ORGLA01G0397700, ORGLA07G0199900, ORGLA10G0072500, EPlOGLG00000022594, ORGLA01G0310300, ORGLA07G0018900, ORGLA07G0005400, ORGLA03G0105500, ORGLA11G0053200, ORGLA03G0227400, ORGLA04G0198100, ORGLA01G0247700, ORGLA02G0125300, EPlOGLG00000022585, ORGLA11G0010000, EPlOGLG00000034492, EPlOGLG00000012337, EPlOGLG00000032482, ORGLA06G0249800, EPlOGLG00000032034, ORGLA09G0035200,
EPlOGLG00000017520, ORGLA12G0013200, ORGLA01G0046600, ORGLA10G0072400, ORGLA06G0291000, EPlOGLG00000033686, ORGLA02G0050000, ORGLA10G0024600, EPlOGLG00000025947, EPlOGLG00000001621, ORGLA06G0253300, ORGLA10G0017300, EPlOGLG00000027600, EPlOGLG00000012148, ORGLA01G0162100, ORGLA05G0060700, ORGLA04G0246600, ORGLA04G0141400, EPlOGLG00000018375, ORGLA02G0086300, EPlOGLG00000032879, ORGLA01G0348000, ORGLA03G0084700, ORGLA07G0168900, ORGLA03G0275100,
ORGLA09G0038600, EPlOGLG00000024967, EPlOGLG00000031389, EPlOGLG00000017947, EPlOGLG00000011631, ORGLA03G0210700, ORGLA10G0073600, EPlOGLG00000005422, ORGLA07G0162900, EPlOGLG00000037735, ORGLA10G0116900, ORGLA06G0110300, EPlOGLG00000002500, ORGLA03G0298100, ORGLA08G0209300, ORGLA05G0127100, EPlOGLG00000007711, ORGLA02G0299600, EPlOGLG00000017118, ORGLA07G0097400, EPlOGLG00000014075, ORGLA08G0041600, EPlOGLG00000007253, EPlOGLG00000006420, EPlOGLG00000015823,
ORGLA05G0044000, ORGLA09G0081800, EPlOGLG00000032603, ORGLA08G0218600, EPlOGLG00000036406, ORGLA07G0093400, ORGLA05G0098900, EPlOGLG00000018479, EPlOGLG00000036702, EPlOGLG00000020841, ORGLA05G0150300, ORGLA07G0170900, EPlOGLG00000000811, EPlOGLG00000032517, ORGLA02G0054600, ORGLA01G0245000, EPlOGLG00000007310, ORGLA05G0122600, EPlOGLG00000024497, EPlOGLG00000032170, EPlOGLG00000023647, ORGLA01G0125600, ORGLA10G0095500, EPlOGLG00000018556, EPlOGLG00000033186,
ORGLA08G0064300, ORGLA05G0127700, ORGLA06G0177100, ORGLA03G0355100, EPlOGLG00000011736, EPlOGLG00000004196, ORGLA08G0068600, EPlOGLG00000031027, EPlOGLG00000034670, ORGLA01G0349900, ORGLA05G0208500, ORGLA05G0085800, ORGLA03G0287000, EPlOGLG00000024539, ORGLA02G0313000, ORGLA07G0196100, ORGLA02G0083500, EPlOGLG00000022609, EPlOGLG00000019721, EPlOGLG00000032032, EPlOGLG00000010568, ORGLA05G0243400, EPlOGLG00000019848, ORGLA05G0237000, EPlOGLG00000035439,
EPlOGLG00000032587, EPlOGLG00000010815, ORGLA12G0150300, ORGLA06G0167400, ORGLA06G0117800, ORGLA05G0145600, EPlOGLG00000025933, EPlOGLG00000035694, ORGLA02G0006800, EPlOGLG00000034287, EPlOGLG00000033652, EPlOGLG00000022000, EPlOGLG00000022521, PFP-ALPHA, ORGLA07G0116900, ORGLA12G0137500, ORGLA02G0199700, EPlOGLG00000030445, EPlOGLG00000023365, ORGLA07G0229200, ORGLA02G0075600, ORGLA03G0275600, ORGLA12G0055500, ORGLA05G0055400, ORGLA05G0071800,
ORGLA07G0032800, EPlOGLG00000032484, EPlOGLG00000034926, ORGLA03G0387100, ORGLA03G0406400, ORGLA02G0080400, ORGLA12G0119100, ORGLA11G0003100, EPlOGLG00000035313, ORGLA12G0133600, ORGLA04G0190300, ORGLA05G0101800, ORGLA05G0021300, ORGLA02G0273700, ORGLA06G0254700, ORGLA01G0154700, EPlOGLG00000023465, ORGLA04G0085900, ORGLA01G0153100, EPlOGLG00000009125, ORGLA10G0015700, ORGLA05G0126200, EPlOGLG00000037625, ORGLA08G0185800, ORGLA09G0009000,
EPlOGLG00000009234, EPlOGLG00000003101, ORGLA07G0256000, ORGLA04G0173000, ORGLA03G0022700, ORGLA02G0327400, ORGLA06G0069700, EPlOGLG00000003749, EPlOGLG00000040555, EPlOGLG00000029038, ORGLA08G0112000, ORGLA09G0112900, EPlOGLG00000012235, EPlOGLG00000024321, ORGLA12G0077200, ORGLA02G0135300, ORGLA02G0255200, ORGLA09G0144700, ORGLA09G0039200, ORGLA04G0154500, ORGLA10G0048600, EPlOGLG00000003713, EPlOGLG00000018644, ORGLA09G0005400, ORGLA01G0274400,
ORGLA06G0160000, ORGLA05G0131600, ORGLA03G0090600, EPlOGLG00000027059, ORGLA05G0239100, ORGLA07G0198600, ORGLA02G0161500, ORGLA01G0403800, ORGLA07G0262800, EPlOGLG00000032529, ORGLA03G0225600, ORGLA06G0231500, EPlOGLG00000006994, ORGLA06G0147000, ORGLA01G0281300, EPlOGLG00000003908, ORGLA03G0051800, EPlOGLG00000012089, EPlOGLG00000022371, EPlOGLG00000035368, ORGLA04G0253500, ORGLA01G0357000, EPlOGLG00000004047, EPlOGLG00000033909, EPlOGLG00000024793,
EPlOGLG00000005764, ORGLA10G0084200, EPlOGLG00000031673, EPlOGLG00000015627, EPlOGLG00000002573, EPlOGLG00000041036, ORGLA01G0237700, EPlOGLG00000005224, ORGLA06G0252400, ORGLA05G0214300, EPlOGLG00000032359, ORGLA05G0125100, ORGLA02G0287200, EPlOGLG00000008421, EPlOGLG00000038812, ORGLA04G0023200, EPlOGLG00000005159, EPlOGLG00000002185, EPlOGLG00000011593, ORGLA03G0390000, EPlOGLG00000027596, EPlOGLG00000040699, EPlOGLG00000032502, ORGLA05G0147500, EPlOGLG00000031136,
EPlOGLG00000006474, ORGLA10G0013100, ORGLA05G0108800, ORGLA08G0191200, ORGLA03G0311500, ORGLA07G0054900, EPlOGLG00000026306, EPlOGLG00000015741, ORGLA03G0005200, EPlOGLG00000004027, ORGLA05G0223800, ORGLA01G0365400, ORGLA05G0066900, EPlOGLG00000021066, ORGLA09G0153400, ORGLA08G0184400, ORGLA08G0167900, ORGLA05G0154100, ORGLA10G0137600, ORGLA07G0029400, ORGLA03G0011600, ORGLA02G0130400, EPlOGLG00000031072, ORGLA11G0222800, ORGLA07G0223300,
EPlOGLG00000035987, EPlOGLG00000003081, ORGLA07G0091700, EPlOGLG00000016752, EPlOGLG00000029773, ORGLA09G0148600, ORGLA09G0004100, ORGLA06G0018700, ORGLA09G0006100, ORGLA10G0166800, ORGLA12G0060900, ORGLA09G0095000, ORGLA03G0343100, EPlOGLG00000009941, ORGLA11G0090200, EPlOGLG00000009974, EPlOGLG00000030957, EPlOGLG00000001178, EPlOGLG00000017558, EPlOGLG00000035663, EPlOGLG00000006972, ORGLA12G0097700, ORGLA08G0176500, EPlOGLG00000018441, ORGLA12G0197900,
ORGLA04G0170600, EPlOGLG00000005705, EPlOGLG00000001246, ORGLA04G0168100, EPlOGLG00000020088, EPlOGLG00000038399, ORGLA01G0344400, ORGLA10G0003500, ORGLA06G0167600, ORGLA10G0040400, ORGLA11G0080500, EPlOGLG00000014872, EPlOGLG00000023576, ORGLA10G0139600, EPlOGLG00000017915, ORGLA01G0085100, ORGLA03G0070600, EPlOGLG00000010474, ORGLA02G0147000, ORGLA06G0097200, EPlOGLG00000035992, ORGLA10G0100500, ORGLA12G0025700, ORGLA10G0099800, ORGLA05G0016800,
ORGLA01G0092800, EPlOGLG00000001952, ORGLA06G0154400, EPlOGLG00000013773, ORGLA09G0100800, ORGLA01G0031900, EPlOGLG00000038903, EPlOGLG00000024952, ORGLA11G0090700, ORGLA01G0197100, EPlOGLG00000030402, ORGLA08G0066300, ORGLA04G0015800, ORGLA02G0332500, ORGLA01G0346300, ORGLA03G0220500, EPlOGLG00000011817, EPlOGLG00000024244, ORGLA09G0088000, ORGLA04G0153400, EPlOGLG00000026818, ORGLA02G0098700, EPlOGLG00000031872, ORGLA03G0020000, EPlOGLG00000020248,
EPlOGLG00000037577, ORGLA06G0072600, ORGLA03G0408900, ORGLA11G0070200, EPlOGLG00000015168, ORGLA09G0086300, ORGLA05G0002900, EPlOGLG00000010465, EPlOGLG00000032427, EPlOGLG00000026587, ORGLA04G0057300, EPlOGLG00000022752, ORGLA09G0144100, ORGLA02G0240500, ORGLA01G0088700, EPlOGLG00000039684, EPlOGLG00000035590, EPlOGLG00000022492, ORGLA08G0009600, EPlOGLG00000008094, ORGLA10G0136600, ORGLA01G0178500, ORGLA08G0190300, ORGLA01G0355400, EPlOGLG00000011282,
EPlOGLG00000035121, ORGLA06G0276500, ORGLA01G0182600, EPlOGLG00000010443, EPlOGLG00000025187, ORGLA05G0146200, ORGLA03G0186900, ORGLA03G0273100, EPlOGLG00000029898, EPlOGLG00000023022, ORGLA09G0139000, EPlOGLG00000000836, EPlOGLG00000038600, ORGLA06G0095300, EPlOGLG00000019699, ORGLA02G0215100, ORGLA06G0125300, ORGLA02G0225300, EPlOGLG00000008116, ORGLA08G0128700, EPlOGLG00000001485, EPlOGLG00000004605, ORGLA08G0193900, EPlOGLG00000033986, EPlOGLG00000018560,
ORGLA01G0292000, ORGLA12G0149100, EPlOGLG00000009367, EPlOGLG00000020092, EPlOGLG00000006292, ORGLA01G0313400, EPlOGLG00000025279, ORGLA03G0370300, EPlOGLG00000019251, EPlOGLG00000027515, EPlOGLG00000020966, ORGLA07G0167800, ORGLA12G0015700, ORGLA09G0052900, EPlOGLG00000035670, ORGLA02G0126500, ORGLA09G0045800, ORGLA02G0218500, ORGLA06G0251300, EPlOGLG00000010742, ORGLA04G0059100, ORGLA04G0092400, EPlOGLG00000015013, ORGLA04G0006800, EPlOGLG00000015497,
ORGLA04G0060200, EPlOGLG00000032454, ORGLA03G0041200, ORGLA03G0262700, EPlOGLG00000031431, EPlOGLG00000029260, EPlOGLG00000011004, ORGLA08G0061500, ORGLA07G0129900, ORGLA11G0017600, ORGLA10G0121400, EPlOGLG00000020532, EPlOGLG00000032192, EPlOGLG00000040623, ORGLA07G0220800, EPlOGLG00000032524, EPlOGLG00000032965, ORGLA08G0174900, ORGLA02G0358600, EPlOGLG00000024105, ORGLA03G0105000, EPlOGLG00000013564, ORGLA02G0244300, ORGLA05G0169200, ORGLA02G0325100,
EPlOGLG00000002107, ORGLA01G0382800, ORGLA06G0154800, EPlOGLG00000030423, ORGLA11G0006500, EPlOGLG00000033925, ORGLA02G0214500, ORGLA04G0192600, ORGLA04G0204100, EPlOGLG00000007569, EPlOGLG00000026231, ORGLA07G0045000, ORGLA04G0164700, ORGLA03G0137800, EPlOGLG00000007459, EPlOGLG00000032471, ORGLA06G0202200, EPlOGLG00000037184, ORGLA06G0118300, EPlOGLG00000035156, ORGLA01G0295600, ORGLA04G0086600, EPlOGLG00000032466, ORGLA11G0082500, EPlOGLG00000002478,
EPlOGLG00000007758, ORGLA10G0144400, EPlOGLG00000001811, EPlOGLG00000006132, ORGLA01G0204200, EPlOGLG00000010826, ORGLA02G0047600, EPlOGLG00000031628, ORGLA08G0017700, ORGLA06G0191500, EPlOGLG00000018780, EPlOGLG00000019906, ORGLA02G0162700, ORGLA12G0076100, EPlOGLG00000006032, ORGLA06G0152700, ORGLA02G0179200, ORGLA02G0261600, ORGLA03G0054100, ORGLA05G0149600, EPlOGLG00000020086, EPlOGLG00000032544, ORGLA06G0099200, EPlOGLG00000027168, ORGLA11G0100600,
ORGLA11G0160400, EPlOGLG00000014253, ORGLA10G0134600, ORGLA02G0026400, EPlOGLG00000040963, EPlOGLG00000000848, EPlOGLG00000010999, EPlOGLG00000001571, ORGLA01G0365500, EPlOGLG00000018847, ORGLA09G0097300, EPlOGLG00000018263, EPlOGLG00000024487, EPlOGLG00000029596, EPlOGLG00000030744, ORGLA11G0046200, ORGLA07G0194400, EPlOGLG00000017926, ORGLA02G0327700, ORGLA04G0068800, EPlOGLG00000021748, ORGLA06G0057000, EPlOGLG00000039317, ORGLA03G0276900, ORGLA04G0057600,
EPlOGLG00000003674, ORGLA12G0099100, EPlOGLG00000029821, ORGLA01G0263200, ORGLA07G0076600, EPlOGLG00000015363, EPlOGLG00000008239, EPlOGLG00000040427, ORGLA11G0092100, EPlOGLG00000001913, EPlOGLG00000023360, ORGLA01G0042100, EPlOGLG00000019332, EPlOGLG00000032597, ORGLA03G0346100, ORGLA10G0034000, ORGLA12G0152100, ORGLA03G0341400, EPlOGLG00000040672, ORGLA06G0265700, ORGLA12G0064400, ORGLA01G0337200, ORGLA07G0044400, ORGLA04G0173100, ORGLA12G0022900,
ORGLA01G0285900, EPlOGLG00000030548, EPlOGLG00000033343, ORGLA11G0136600, ORGLA06G0137400, ORGLA05G0119100, ORGLA12G0189500, EPlOGLG00000014834, EPlOGLG00000006580, ORGLA07G0090300, ORGLA09G0094700, ORGLA02G0121300, ORGLA06G0230500, ORGLA05G0080400, ORGLA07G0043700, EPlOGLG00000023027, EPlOGLG00000026255, ORGLA11G0070300, ORGLA02G0240600, EPlOGLG00000016880, ORGLA03G0242700, ORGLA12G0030800, ORGLA01G0164000, ORGLA04G0268500, EPlOGLG00000039682,
EPlOGLG00000003899, ORGLA01G0249800, EPlOGLG00000019989, ORGLA12G0012700, ORGLA02G0246900, EPlOGLG00000022274, EPlOGLG00000021103, EPlOGLG00000025338, ORGLA04G0113900, ORGLA09G0078000, ORGLA02G0152500, EPlOGLG00000035675, ORGLA01G0165200, ORGLA05G0033200, ORGLA04G0249800, EPlOGLG00000025508, EPlOGLG00000013900, ORGLA02G0268400, ORGLA07G0255600, EPlOGLG00000032598, ORGLA06G0290400, ORGLA08G0101000, ORGLA08G0005100, EPlOGLG00000005295, ORGLA05G0241100,
EPlOGLG00000018146, EPlOGLG00000013551, EPlOGLG00000040512, EPlOGLG00000012580, ORGLA06G0056600, EPlOGLG00000031553, EPlOGLG00000029442, EPlOGLG00000032520, ORGLA01G0212300, EPlOGLG00000005034, ORGLA12G0184900, EPlOGLG00000017056, ORGLA07G0238200, ORGLA01G0116100, EPlOGLG00000032303, ORGLA07G0045900, EPlOGLG00000038738, ORGLA11G0015800, EPlOGLG00000014002, EPlOGLG00000005956, ORGLA01G0143700, EPlOGLG00000015244, EPlOGLG00000032490, ORGLA10G0011200, EPlOGLG00000026553,
EPlOGLG00000032605, ORGLA12G0147400, EPlOGLG00000037387, EPlOGLG00000013074, EPlOGLG00000009024, EPlOGLG00000039627, ORGLA02G0108600, ORGLA01G0199200, ORGLA01G0047400, ORGLA12G0184600, ORGLA07G0153700, ORGLA11G0073200, ORGLA03G0386900, ORGLA02G0296800, ORGLA06G0286000, ORGLA09G0133900, ORGLA01G0199600, EPlOGLG00000003529, EPlOGLG00000010861, ORGLA01G0303300, ORGLA05G0237900, ORGLA03G0309000, ORGLA10G0020000, EPlOGLG00000031854, ORGLA06G0189100,
ORGLA09G0106000, EPlOGLG00000025142, EPlOGLG00000024243, ORGLA05G0218300, EPlOGLG00000040612, EPlOGLG00000038284, EPlOGLG00000025059, ORGLA04G0112400, EPlOGLG00000013859, ORGLA02G0084900, ORGLA03G0074100, EPlOGLG00000032615, ORGLA09G0105000, ORGLA03G0010500, EPlOGLG00000021284, ORGLA05G0007600, EPlOGLG00000019529, ORGLA07G0230500, ORGLA02G0035300, ORGLA07G0049200, ORGLA03G0162200, ORGLA04G0246900, EPlOGLG00000031861, ORGLA06G0227600, ORGLA03G0357200,
ORGLA09G0116500, EPlOGLG00000037537, ORGLA11G0151500, ORGLA07G0180600, ORGLA06G0055200, ORGLA04G0163300, ORGLA07G0170300, ORGLA06G0291400, ORGLA05G0199200, EPlOGLG00000026228, EPlOGLG00000021692, ORGLA12G0047100, ORGLA06G0001100, ORGLA01G0003700, ORGLA03G0256900, EPlOGLG00000029358, ORGLA07G0032200, EPlOGLG00000025116, ORGLA07G0075700, ORGLA12G0155400, ORGLA01G0177400, EPlOGLG00000032685, ORGLA04G0084100, EPlOGLG00000012856, ORGLA01G0180300,
ORGLA12G0156400, ORGLA03G0231200, ORGLA01G0171800, ORGLA01G0041300, ORGLA08G0080800, EPlOGLG00000002338, ORGLA02G0103400, EPlOGLG00000016149, ORGLA06G0292100, EPlOGLG00000034020, EPlOGLG00000039879, ORGLA09G0022600, ORGLA03G0160000, ORGLA02G0222600, ORGLA03G0130300, ORGLA03G0062000, EPlOGLG00000002513, ORGLA02G0161400, ORGLA03G0113900, EPlOGLG00000001106, EPlOGLG00000023021, ORGLA01G0165800, EPlOGLG00000018750, ORGLA10G0017400, ORGLA12G0067600,
ORGLA09G0039500, EPlOGLG00000035375, EPlOGLG00000004544, EPlOGLG00000000810, ORGLA01G0322500, ORGLA01G0006500, EPlOGLG00000025752, EPlOGLG00000022160, EPlOGLG00000024227, EPlOGLG00000001263, EPlOGLG00000007715, EPlOGLG00000002555, ORGLA08G0107600, EPlOGLG00000020807, EPlOGLG00000032873, ORGLA03G0350400, ORGLA02G0178400, ORGLA08G0144500, EPlOGLG00000030217, EPlOGLG00000039301, ORGLA04G0163400, EPlOGLG00000029834, EPlOGLG00000030417, EPlOGLG00000009290, ORGLA12G0040000,
EPlOGLG00000015395, EPlOGLG00000039623, EPlOGLG00000027110, EPlOGLG00000022233, EPlOGLG00000000789, EPlOGLG00000014372, EPlOGLG00000032499, ORGLA07G0176400, EPlOGLG00000009502, EPlOGLG00000023227, EPlOGLG00000016887, ORGLA09G0009300, ORGLA06G0137700, EPlOGLG00000024980, ORGLA11G0031900, ORGLA11G0036400, ORGLA07G0031600, ORGLA01G0068900, ORGLA12G0200900, EPlOGLG00000007319, EPlOGLG00000036964, ORGLA01G0000400, ORGLA08G0103400, ORGLA02G0320000, ORGLA01G0049700,
EPlOGLG00000039565, ORGLA04G0037600, EPlOGLG00000001737, EPlOGLG00000004153, ORGLA08G0074400, EPlOGLG00000013790, EPlOGLG00000019990, EPlOGLG00000040359, EPlOGLG00000015776, ORGLA01G0234300, EPlOGLG00000032501, EPlOGLG00000009703, ORGLA01G0057100, EPlOGLG00000020057, ORGLA01G0080600, ORGLA05G0228600, ORGLA08G0060500, EPlOGLG00000006991, ORGLA06G0176400, ORGLA10G0141700, EPlOGLG00000013594, ORGLA12G0165300, ORGLA08G0093200, ORGLA07G0013300, ORGLA05G0171900,
ORGLA01G0372300, ORGLA08G0018100, ORGLA02G0058000, ORGLA06G0234700, EPlOGLG00000027664, EPlOGLG00000009585, ORGLA06G0277400, EPlOGLG00000031564, ORGLA08G0068500, ORGLA02G0038000, ORGLA03G0331800, ORGLA12G0061300, ORGLA01G0253300, EPlOGLG00000015302, ORGLA01G0043900, ORGLA12G0150600, EPlOGLG00000012695, ORGLA09G0093800, ORGLA06G0215500, ORGLA11G0145900, ORGLA01G0339200, EPlOGLG00000038938, ORGLA01G0117000, ORGLA12G0074600, EPlOGLG00000039807,
EPlOGLG00000038213, ORGLA02G0296500, EPlOGLG00000027838, EPlOGLG00000036257, ORGLA06G0254300, ORGLA04G0255500, ORGLA12G0094100, EPlOGLG00000037860, ORGLA11G0118300, EPlOGLG00000020089, EPlOGLG00000024632, ORGLA05G0039600, EPlOGLG00000024292, ORGLA06G0199600, EPlOGLG00000029114, ORGLA08G0110400, ORGLA09G0014300, ORGLA05G0165000, ORGLA10G0112200, ORGLA02G0030800, EPlOGLG00000009254, ORGLA09G0059500, EPlOGLG00000020050, EPlOGLG00000014395, ORGLA07G0118800,
EPlOGLG00000027462, EPlOGLG00000018681, EPlOGLG00000014258, EPlOGLG00000015030, EPlOGLG00000006873, ORGLA05G0043800, ORGLA04G0015400, ORGLA07G0133100, ORGLA11G0175400, EPlOGLG00000015502, ORGLA02G0046200, ORGLA05G0130600, ORGLA03G0200100, ORGLA11G0016300, EPlOGLG00000001423, ORGLA01G0387600, ORGLA10G0050900, EPlOGLG00000004394, ORGLA05G0243200, ORGLA08G0082200, ORGLA03G0008100, EPlOGLG00000031271, ORGLA07G0158600, EPlOGLG00000014487, ORGLA11G0181900,
ORGLA04G0240400, ORGLA02G0130600, ORGLA03G0326900, ORGLA02G0257500, ORGLA07G0128800, EPlOGLG00000009067, ORGLA01G0056900, EPlOGLG00000035574, ORGLA03G0000800, EPlOGLG00000006560, EPlOGLG00000028221, ORGLA10G0052100, ORGLA06G0048200, ORGLA06G0199000, EPlOGLG00000010093, ORGLA01G0203700, ORGLA06G0282500, EPlOGLG00000040923, EPlOGLG00000016697, ORGLA04G0147900, EPlOGLG00000039330, EPlOGLG00000028538, ORGLA03G0348400, ORGLA11G0020900, EPlOGLG00000020278,
ORGLA07G0016100, EPlOGLG00000037113, ORGLA04G0254200, ORGLA11G0008600, EPlOGLG00000037162, ORGLA05G0155300, ORGLA09G0023200, ORGLA03G0056200, EPlOGLG00000019081, EPlOGLG00000033127, ORGLA01G0168500, ORGLA10G0015900, ORGLA01G0024500, ORGLA07G0182800, EPlOGLG00000029829, ORGLA12G0107600, ORGLA04G0235000, EPlOGLG00000029976, EPlOGLG00000027562, ORGLA03G0314300, ORGLA01G0336600, ORGLA09G0141900, ORGLA03G0133600, EPlOGLG00000025316, ORGLA08G0225200,
ORGLA04G0262800, ORGLA07G0101700, EPlOGLG00000032695, EPlOGLG00000015444, ORGLA10G0073100, EPlOGLG00000000843, ORGLA11G0016600, ORGLA09G0049300, EPlOGLG00000031409, ORGLA08G0167000, EPlOGLG00000019918, ORGLA11G0175500, EPlOGLG00000021386, ORGLA02G0178800, EPlOGLG00000021941, EPlOGLG00000023669, EPlOGLG00000000814, EPlOGLG00000013951, ORGLA06G0035400, ORGLA03G0400100, EPlOGLG00000023436, EPlOGLG00000015807, ORGLA05G0178300, EPlOGLG00000019910, ORGLA02G0016800,
ORGLA01G0342300, ORGLA07G0099400, ORGLA09G0062200, ORGLA05G0130800, ORGLA03G0357300, EPlOGLG00000022501, ORGLA05G0131500, ORGLA02G0325000, EPlOGLG00000001108, ORGLA05G0203000, ORGLA05G0213500, EPlOGLG00000004208, ORGLA03G0031000, ORGLA07G0004600, EPlOGLG00000030041, EPlOGLG00000002334, ORGLA01G0099100, EPlOGLG00000001255, EPlOGLG00000017314, ORGLA09G0022200, EPlOGLG00000006842, ORGLA09G0102100, ORGLA07G0159000, ORGLA11G0012800, ORGLA06G0123100,
ORGLA08G0032000, ORGLA06G0299700, EPlOGLG00000013308, ORGLA06G0030400, EPlOGLG00000025272, ORGLA09G0033100, ORGLA08G0019700, ORGLA07G0252000, EPlOGLG00000001588, EPlOGLG00000026502, EPlOGLG00000027327, EPlOGLG00000020958, ORGLA05G0115100, ORGLA10G0103300, ORGLA08G0076600, ORGLA06G0023800, ORGLA10G0115500, ORGLA03G0151800, EPlOGLG00000013569, EPlOGLG00000024987, ORGLA06G0046800, EPlOGLG00000015322, ORGLA04G0157700, EPlOGLG00000000997, ORGLA07G0121400,
EPlOGLG00000031458, EPlOGLG00000028883, EPlOGLG00000000774, EPlOGLG00000018004, ORGLA03G0234100, ORGLA10G0052300, EPlOGLG00000036056, ORGLA06G0070900, ORGLA01G0266500, EPlOGLG00000010788, ORGLA10G0112100, EPlOGLG00000006916, EPlOGLG00000025480, ORGLA03G0264400, EPlOGLG00000024518, EPlOGLG00000005955, EPlOGLG00000027340, ORGLA02G0184400, EPlOGLG00000018442, ORGLA04G0056100, ORGLA08G0218900, ORGLA05G0146000, ORGLA05G0015800, ORGLA12G0170400, EPlOGLG00000015353,
ORGLA03G0344900, ORGLA04G0087400, ORGLA10G0014300, ORGLA02G0314500, EPlOGLG00000029089, ORGLA04G0102400, ORGLA07G0154200, EPlOGLG00000035568, EPlOGLG00000025107, ORGLA07G0260600, ORGLA03G0193800, ORGLA07G0149300, EPlOGLG00000035104, EPlOGLG00000020034, EPlOGLG00000033316, ORGLA12G0049600, ORGLA01G0024300, EPlOGLG00000029576, EPlOGLG00000032630, EPlOGLG00000037334, ORGLA08G0197500, ORGLA05G0170700, EPlOGLG00000016750, ORGLA03G0335200, EPlOGLG00000004690,
EPlOGLG00000024414, EPlOGLG00000009230, EPlOGLG00000018122, EPlOGLG00000037992, EPlOGLG00000001343, ORGLA02G0319800, ORGLA01G0163900, ORGLA03G0136700, ORGLA01G0243700, ORGLA01G0075700, EPlOGLG00000029883, ORGLA10G0030300, EPlOGLG00000016321, EPlOGLG00000002261, ORGLA07G0088000, ORGLA01G0001400, ORGLA03G0205100, ORGLA07G0166100, ORGLA12G0066000, EPlOGLG00000024219, EPlOGLG00000035190, EPlOGLG00000032888, EPlOGLG00000019066, EPlOGLG00000016022, ORGLA06G0187000,
ORGLA04G0214300, ORGLA03G0045800, ORGLA02G0289400, ORGLA02G0116300, ORGLA04G0152400, EPlOGLG00000004732, ORGLA03G0113200, ORGLA01G0100200, ORGLA03G0300300, ORGLA11G0209900, ORGLA11G0012400, EPlOGLG00000020488, ORGLA05G0033100, G27-6, ORGLA02G0287900, EPlOGLG00000023435, EPlOGLG00000001974, ORGLA04G0261400, ORGLA07G0149100, EPlOGLG00000013102, EPlOGLG00000026304, EPlOGLG00000002362, ORGLA07G0021500, ORGLA04G0111900, ORGLA04G0209400,
EPlOGLG00000040556, ORGLA07G0075900, ORGLA02G0062100, ORGLA04G0063800, EPlOGLG00000035474, ORGLA02G0074200, ORGLA01G0008800, EPlOGLG00000031086, EPlOGLG00000006950, ORGLA08G0228900, EPlOGLG00000004650, ORGLA01G0393400, ORGLA03G0231500, ORGLA03G0071200, ORGLA06G0017000, ORGLA06G0218300, EPlOGLG00000002119, EPlOGLG00000016633, ORGLA02G0187300, ORGLA07G0172000, EPlOGLG00000022069, ORGLA09G0004000, EPlOGLG00000032259, ORGLA04G0167800, EPlOGLG00000020923
